Glycolysis in Croceimicrobium hydrocarbonivorans

Class: Carbohydrate degradation. Proteins placed by automatic annotation (unreviewed entries).

Sub-pathway: D-glyceraldehyde 3-phosphate and glycerone phosphate from D-glucose
Step 2 of 4: glucose-6-phosphate isomerase (EC 5.3.1.9). Genes: pgi (H4K34_06260, A0A7H0VI92)
  alpha-D-glucose 6-phosphate = beta-D-fructose 6-phosphate [RHEA:11816]
Step 3 of 4: 6-phosphofructokinase (EC 2.7.1.11). Genes: pfkA (H4K34_07200, A0A7H0VIS3)
  beta-D-fructose 6-phosphate + ATP = beta-D-fructose 1,6-bisphosphate + ADP + H(+) [RHEA:16109]

Sub-pathway: D-glyceraldehyde 3-phosphate from glycerone phosphate
Step 1 of 1: triose-phosphate isomerase (EC 5.3.1.1). Genes: tpiA (H4K34_02460, A0A7H0VG77)
  D-glyceraldehyde 3-phosphate = dihydroxyacetone phosphate [RHEA:18585]

Sub-pathway: pyruvate from D-glyceraldehyde 3-phosphate
Step 2 of 5: phosphoglycerate kinase (EC 2.7.2.3). Genes: pgk (H4K34_08400, A0A7H0VJF3)
  (2R)-3-phosphoglycerate + ATP = (2R)-3-phospho-glyceroyl phosphate + ADP [RHEA:14801]
Step 3 of 5: phosphoglycerate mutase (2,3-diphosphoglycerate-dependent) (EC 5.4.2.11); phosphoglycerate mutase (2,3-diphosphoglycerate-independent) (EC 5.4.2.12). Genes: gpmI (H4K34_03850, A0A7H0VGY9)
  (2R)-2-phosphoglycerate = (2R)-3-phosphoglycerate [RHEA:15901]
Step 4 of 5: phosphopyruvate hydratase (EC 4.2.1.11). Genes: eno (H4K34_13390, A0A7H0VCB7)
  (2R)-2-phosphoglycerate = phosphoenolpyruvate + H2O [RHEA:10164]
Step 5 of 5: pyruvate kinase (EC 2.7.1.40). Genes: pyk (H4K34_08430, A0A7H0VJF9)
  pyruvate + ATP = phosphoenolpyruvate + ADP + H(+) [RHEA:18157]
